A KEGG organism pathway
Organism: Leishmania infantum (Eukaryotes > Protists > Euglenozoa > Kinetoplasts)
The steps and any description are KEGG's general ones. This genome's genes are matched to them by orthology.

## Genes
  LINJ_31_0170: putative DNA-directed RNA polymerase II subunit 2 [K03010; EC 2.7.7.6]
  RPOIILS (LINJ_31_2680): RNA polymerase II largest subunit [K03006; EC 2.7.7.6]
  LINJ_29_0140: DNA-directed RNA polymerase I-like protein [K03011]
  LINJ_27_1450: DNA-directed RNA polymerase II-like protein [K03008]
  LINJ_32_1340: putative RNA polymerase-like protein [K03015]
  LINJ_28_0120: putative DNA-direcetd RNA polymerase II, subunit 9 [K03017]
  LINJ_20_0010: putative DNA-directed RNA polymerase polypeptide [K03021; EC 2.7.7.6]
  LINJ_34_0380: putative DNA-directed RNA polymerase III largest subunit [K03018; EC 2.7.7.6]
  LINJ_28_2200: DNA-directed RNA polymerase-like protein [K03020]
  LINJ_19_0660: putative DNA-directed RNA polymerase, alpha subunit [K03027]
  LINJ_19_0420: putative RNA polymerase III C11 subunit [K03019]
  LINJ_25_0630: putative RNA polymerase I second largest subunit [K03002; EC 2.7.7.6]
  LINJ_16_1420: putative DNA-directed rna polymerase I largest subunit [K02999; EC 2.7.7.6]
  LINJ_18_0780: putative DNA-directed RNA polymerases II [K03013]
  LINJ_34_0940: putative DNA-directed RNA polymerase subunit [K03014]
  LINJ_28_0870: putative RNA polymerase B subunit RPB8 [K03016]
  LINJ_25_1350: DNA-directed RNA polymerase II [K03007]
  LINJ_13_1020: putative DNA-directed RNA polymerase II 8.2 Kd polypeptide [K03007]

This pathway is RNA polymerase - Leishmania infantum.
KEGG pathway lif03020
Class: Genetic Information Processing > Transcription
